Organism: Vibrio alginolyticus NBRC 15630 = ATCC 17749. Proteins placed by automatic annotation (unreviewed entries).

Member: D-alanine--D-alanine ligase (EC 6.3.2.4). Genes: ddl (N646_4283, A0A2I3CR65)
  2 D-alanine + ATP = D-alanyl-D-alanine + ADP + phosphate + H(+) [RHEA:11224]
Member: UDP-N-acetylmuramate dehydrogenase (EC 1.3.1.98). Genes: murB (N646_2006, A0A2I3CBZ6), murB (N646_2419, A0A2I3CDW7)
  UDP-N-acetyl-alpha-D-muramate + NADP(+) = UDP-N-acetyl-3-O-(1-carboxyvinyl)-alpha-D-glucosamine + NADPH + H(+) [RHEA:12248]
Member: glutamate racemase (EC 5.1.1.3). Genes: murI (N646_2013, A0A2I3CC19)
  L-glutamate = D-glutamate [RHEA:12813]
Member: UDP-N-acetylmuramoyl-L-alanine--D-glutamate ligase (EC 6.3.2.9). Genes: murD (N646_2613, A0A2I3CEX4)
  UDP-N-acetyl-alpha-D-muramoyl-L-alanine + D-glutamate + ATP = UDP-N-acetyl-alpha-D-muramoyl-L-alanyl-D-glutamate + ADP + phosphate + H(+) [RHEA:16429]
Member: UDP-N-acetylglucosamine 1-carboxyvinyltransferase (EC 2.5.1.7). Genes: murA (N646_1750, A0A2I3CB78)
  phosphoenolpyruvate + UDP-N-acetyl-alpha-D-glucosamine = UDP-N-acetyl-3-O-(1-carboxyvinyl)-alpha-D-glucosamine + phosphate [RHEA:18681]
Member: UDP-N-acetylmuramate--L-alanine ligase (EC 6.3.2.8). Genes: murC (N646_2616, A0A2I3CEH4)
  UDP-N-acetyl-alpha-D-muramate + L-alanine + ATP = UDP-N-acetyl-alpha-D-muramoyl-L-alanine + ADP + phosphate + H(+) [RHEA:23372]
Member: UDP-N-acetylmuramoyl-L-alanyl-D-glutamate--2,6-diaminopimelate ligase (EC 6.3.2.13). Genes: murE (N646_2610, A0A2I3CEI0)
  UDP-N-acetyl-alpha-D-muramoyl-L-alanyl-D-glutamate + meso-2,6-diaminopimelate + ATP = UDP-N-acetyl-alpha-D-muramoyl-L-alanyl-gamma-D-glutamyl-meso-2,6-diaminopimelate + ADP + phosphate + H(+) [RHEA:23676]
Member: peptidoglycan glycosyltransferase (EC 2.4.99.28). Genes: N646_1594 (A0A2I3C961), N646_1845 (A0A2I3CBF5), ftsW (N646_2614, A0A2I3CEQ2), mrdB (N646_2875, A0A2I3CG28), mrdB (N646_3475, A0A2I3CNB0)
  [GlcNAc-(1->4)-Mur2Ac(oyl-L-Ala-gamma-D-Glu-L-Lys-D-Ala-D-Ala)](n)-di-trans,octa-cis-undecaprenyl diphosphate + beta-D-GlcNAc-(1->4)-Mur2Ac(oyl-L-Ala-gamma-D-Glu-L-Lys-D-Ala-D-Ala)-di-trans,octa-cis-undecaprenyl diphosphate = [GlcNAc-(1->4)-Mur2Ac(oyl-L-Ala-gamma-D-Glu-L-Lys-D-Ala-D-Ala)](n+1)-di-trans,octa-cis-undecaprenyl diphosphate + di-trans,octa-cis-undecaprenyl diphosphate + H(+) [RHEA:23708]
Member: UDP-N-acetylmuramoyl-tripeptide--D-alanyl-D-alanine ligase (EC 6.3.2.10). Genes: murF (N646_2611, A0A2I3CEW2)
  D-alanyl-D-alanine + UDP-N-acetyl-alpha-D-muramoyl-L-alanyl-gamma-D-glutamyl-meso-2,6-diaminopimelate + ATP = UDP-N-acetyl-alpha-D-muramoyl-L-alanyl-gamma-D-glutamyl-meso-2,6-diaminopimeloyl-D-alanyl-D-alanine + ADP + phosphate + H(+) [RHEA:28374]
Member: phospho-N-acetylmuramoyl-pentapeptide-transferase (EC 2.7.8.13). Genes: mraY (N646_2612, A0A2I3CEM6)
  UDP-N-acetyl-alpha-D-muramoyl-L-alanyl-gamma-D-glutamyl-meso-2,6-diaminopimeloyl-D-alanyl-D-alanine + di-trans,octa-cis-undecaprenyl phosphate = di-trans,octa-cis-undecaprenyl diphospho-N-acetyl-alpha-D-muramoyl-L-alanyl-D-glutamyl-meso-2,6-diaminopimeloyl-D-alanyl-D-alanine + UMP [RHEA:28386]
Member: undecaprenyldiphospho-muramoylpentapeptide beta-N-acetylglucosaminyltransferase (EC 2.4.1.227). Genes: murG (N646_2615, A0A2I3CEI7)
  di-trans,octa-cis-undecaprenyl diphospho-N-acetyl-alpha-D-muramoyl-L-alanyl-D-glutamyl-meso-2,6-diaminopimeloyl-D-alanyl-D-alanine + UDP-N-acetyl-alpha-D-glucosamine = di-trans,octa-cis-undecaprenyl diphospho-[N-acetyl-alpha-D-glucosaminyl-(1->4)]-N-acetyl-alpha-D-muramoyl-L-alanyl-D-glutamyl-meso-2,6-diaminopimeloyl-D-alanyl-D-alanine + UDP + H(+) [RHEA:31227]
Other members. Genes: N646_0997 (A0A2I3C6Z5), ftsI (N646_2609, A0A2I3CEL6), murJ (N646_2683, A0A2I3CF84), mrdA (N646_2876, A0A2I3CFW8), N646_2873 (A0A2I3CG23), N646_3189 (A0A2I3CIV6), N646_3312 (A0A2I3CJQ2), N646_3580 (A0A2I3CN35), N646_3837 (A0A2I3CP59)

Pathway: peptidoglycan biosynthesis (cell wall biogenesis) in Vibrio alginolyticus NBRC 15630 = ATCC 17749.
